Coenzyme metabolism > tetrapyrrol biosynthesis > uroporphyrinogen III formation
Oryza sativa Kitaake, MapMan bin assignment (PLAZA 5.0)

Identifier: 7.12.2
Parent bin: Coenzyme metabolism > tetrapyrrol biosynthesis
Child terms with annotated genes: Coenzyme metabolism > tetrapyrrol biosynthesis > uroporphyrinogen III formation > porphobilinogen synthase (1); Coenzyme metabolism > tetrapyrrol biosynthesis > uroporphyrinogen III formation > porphobilinogen deaminase (1); Coenzyme metabolism > tetrapyrrol biosynthesis > uroporphyrinogen III formation > uroporphyrinogen III synthase (1)

Coenzyme metabolism > tetrapyrrol biosynthesis > uroporphyrinogen III formation > porphobilinogen synthase (1):
OsKitaake06g273600

Coenzyme metabolism > tetrapyrrol biosynthesis > uroporphyrinogen III formation > porphobilinogen deaminase (1):
- OsKitaake02g054800

Coenzyme metabolism > tetrapyrrol biosynthesis > uroporphyrinogen III formation > uroporphyrinogen III synthase (1):
- OsKitaake03g067100
